Organism: Oryza brachyantha
Source: MapMan bin assignment (PLAZA 5.0)

Genes assigned to this bin (8):
- LOC102700380 (patatin-like protein 1)
- LOC102700487 (patatin-like protein 1)
- LOC102705149 (patatin-like protein 1)
- LOC102710644 (patatin-like protein 2)
- LOC102710805 (patatin-like protein 2)
- LOC102711089 (patatin-like protein 2)
- LOC102716622 (patatin-like protein 2)
- OB08G25180

MapMan bin: Lipid metabolism > lipid degradation > phospholipase activities > phospholipase A2 activities > phospholipase A2 (pPLA2-II)
Identifier: 5.7.2.2.3
Parent bin: Lipid metabolism > lipid degradation > phospholipase activities > phospholipase A2 activities
